# Solute transport > carrier-mediated transport > MPC pyruvate carrier complex > component MPC2

Organism: Fragaria vesca
Source: MapMan bin assignment (PLAZA 5.0)

Genes assigned to this bin (3):
- FvH4_2g37250
- FvH4_4g11974
- FvH4_6g41830

Identifier: 24.2.22.2
Parent bin: Solute transport > carrier-mediated transport > MPC pyruvate carrier complex
